# Wnt signaling pathway - Symphalangus syndactylus (siamang)
KEGG pathway ssyn04310
Organism: Symphalangus syndactylus (siamang) (Eukaryotes > Animals > Mammals > Primates)
Projected from a reference pathway through KEGG orthologs, so not all of it need apply to this organism.
Class: Environmental Information Processing > Signal transduction

## Interactions and regulation (reference wiring, genes placed by orthology)
* RSPO1 group (RSPO1, RSPO2, RSPO3, RSPO4) is linked to LGR4/LGR5/LGR6 (relation type not given).
* RSPO1 group inhibits RNF43 and ZNRF3.
* ZNRF3 inhibits FZD2 group (FZD2, FZD3, FZD4, FZD8, FZD5, FZD6, FZD1, FZD7, FZD10, FZD9).
* FZD2 group acts indirectly on DVL2/DVL1/DVL3.
* DVL2/DVL1/DVL3 inhibits GSK3B.
* DVL2/DVL1/DVL3 binds CSNK2A1/CSNK2A2/CSNK2B.
* GSK3B binds FRAT1/FRAT2.
* GSK3B inhibits CTNNB1 by phosphorylation.
* FRAT1/FRAT2 binds DVL2/DVL1/DVL3.
* CTNNB1 activates TCF7 group (TCF7, TCF7L1, TCF7L2, LEF1).
* TCF7 group induces expression of MYC, JUN, FOSL1, CCND1/CCND2/CCND3, PPARD and MMP7.
* RNF43 inhibits FZD2 group.
* PORCN activates WNT2 group (WNT2, WNT2B, WNT3A, WNT3, WNT4, WNT5A, WNT5B, WNT6, WNT7B, WNT7A, WNT9A, WNT9B, WNT10A, WNT10B, WNT11, WNT16, WNT1).
* WNT2 group activates FZD2 group and LRP5/LRP6.
* LRP5/LRP6 binds FZD2 group.
* CER1 inhibits WNT2 group.
* NOTUM inhibits WNT2 group.
* SFRP1 group (SFRP1, SFRP2, FRZB, SFRP4) inhibits WNT2 group and FZD2 group.
* PRKACA/PRKACG/PRKACB binds PSEN1.
* PRKACA/PRKACG/PRKACB inhibits GSK3B.
* PRKACA/PRKACG/PRKACB phosphorylates CTNNB1.
* PSEN1 activates CTNNB1.
* CSNK1A1L/CSNK1A1 binds AXIN1/AXIN2 and CTNNB1.
* AXIN1/AXIN2 binds CSNK1E, DVL2/DVL1/DVL3, GSK3B, APC2/APC and CTNNB1.
* APC2/APC binds CTNNB1 and DVL2/DVL1/DVL3.
* LZTS2 inhibits CTNNB1.
* MAP3K7 phosphorylates NLK.
* NLK inhibits TCF7 group by phosphorylation.
* CHD8 inhibits CTNNB1.
* RUVBL1 binds TCF7 group and CTNNB1.
* SMAD4 activates TCF7 group.
* CREBBP/EP300 binds TCF7 group.
* WIF1 inhibits WNT2 group.
* DKK1/DKK4/DKK2 inhibits LRP5/LRP6.
* SOST inhibits LRP5/LRP6.
* BAMBI activates LRP5/LRP6 and FZD2 group by binding.
* BAMBI activates DVL2/DVL1/DVL3.
* APCDD1/APCDD1L inhibits WNT2 group and LRP5/LRP6.
* NKD2/NKD1 activates DVL2/DVL1/DVL3.
* NKD2/NKD1 inhibits DVL2/DVL1/DVL3.
* DVL2/DVL1/DVL3 acts indirectly on RAC1/RAC2/RAC3.
* DVL2/DVL1/DVL3 binds VANGL1/VANGL2 and PRICKLE1 group (PRICKLE1, PRICKLE2, PRICKLE4, PRICKLE3).
* PRICKLE1 group binds VANGL1/VANGL2.
* RAC1/RAC2/RAC3 activates MAPK8/MAPK9/MAPK10.
* SENP2 inhibits DVL2/DVL1/DVL3.
* TP53 acts indirectly on SIAH1/129476070 [SIAH1].
* SIAH1/129476070 [SIAH1] binds CACYBP/129488153 [CACYBP] and CTNNB1.
* CACYBP/129488153 [CACYBP] binds SKP1/129481902 [SKP1].
* SKP1/129481902 [SKP1] binds TBL1X/TBL1XR1.
* TBL1X/TBL1XR1 binds APC2/APC.
* TBL1X/TBL1XR1 ubiquitinates CTNNB1.
* APC2/APC binds SKP1/129481902 [SKP1].
* BTRC/FBXW11 ubiquitinates CTNNB1.
* BTRC/FBXW11 binds SKP1/129481902 [SKP1].
* SKP1/129481902 [SKP1] binds CUL1.
* CUL1 binds RBX1.
* CTNNBIP1 inhibits CTNNB1.
* MCC inhibits CCAR2.
* CCAR2 inhibits SIRT1.
* SIRT1 inhibits CTNNB1.
* SOX17 inhibits TCF7 group.
* CTBP2/CTBP1/129492677 [CTBP] inhibits TCF7 group.
* TLE2 group (TLE2, TLE6, TLE1, TLE3, TLE7, 129479284 [GRO]) inhibits TCF7 group.
* CTNND2 inhibits TCF7 group.
* RHOA/129469989 [RHOA] acts indirectly on MAPK8/MAPK9/MAPK10.
* RHOA/129469989 [RHOA] dissociates from DAAM2/DAAM1.
* RHOA/129469989 [RHOA] activates ROCK2.
* DAAM2/DAAM1 binds DVL2/DVL1/DVL3.
* WNT11 activates FZD2 group.
* FZD2 group binds GPC4, ROR1/ROR2 and RYK.
* INVS binds DVL2/DVL1/DVL3.
* WNT5A/WNT5B activates FZD2 group.
* FZD2 group acts indirectly on PLCB3 group (PLCB3, PLCB1, PLCB4, PLCB2).
* PLCB3 group is linked to CAMK2D group (CAMK2D, CAMK2G, CAMK2A, CAMK2B), PPP3CB group (PPP3CB, PPP3CC, PPP3CA, PPP3R1, PPP3R2) and PRKCA/PRKCB/PRKCG via Calcium cation.
* PPP3CB group dephosphorylates NFATC1 group (NFATC1, NFATC2, NFATC3, NFATC4).

## Genes
* PORCN (129476238): O-palmitoleoyl transferase [K00181; EC 2.3.1.250]
* WNT2 (129484925): wingless-type MMTV integration site family, member 2 [K00182]
* WNT2B (134734160): wingless-type MMTV integration site family, member 2 [K00182]
* WNT3A (129458642): protein Wnt-3a [K00312]
* WNT3 (129470225): proto-oncogene Wnt-3 [K00312]
* WNT4 (129471882): wingless-type MMTV integration site family, member 4 [K00408]
* WNT5A (129479872): wingless-type MMTV integration site family, member 5 [K00444]
* WNT5B (129483551): wingless-type MMTV integration site family, member 5 [K00444]
* WNT6 (129488447): wingless-type MMTV integration site family, member 6 [K00445]
* WNT7B (129468388): wingless-type MMTV integration site family, member 7 [K00572]
* WNT7A (129471119): wingless-type MMTV integration site family, member 7 [K00572]
* WNT9A (129458313): wingless-type MMTV integration site family, member 9 [K01064]
* WNT9B (129470226): wingless-type MMTV integration site family, member 9 [K01064]
* WNT10A (129488449): wingless-type MMTV integration site family, member 10 [K01357]
* WNT10B (129491129): wingless-type MMTV integration site family, member 10 [K01357]
* WNT11 (129484641): wingless-type MMTV integration site family, member 11 [K01384]
* MMP7 (129479559): matrix metalloproteinase-7 (matrilysin, uterine) [K01397; EC 3.4.24.23]
* WNT16 (129484014): wingless-type MMTV integration site family, member 16 [K01558]
* CER1 (129490791): cerberus 1 [K01645]
* WIF1 (129459640): WNT inhibitory factor 1 [K01691]
* APC2 (129465749): adenomatosis polyposis coli protein [K02085]
* APC (129492913): adenomatosis polyposis coli protein [K02085]
* CTNNB1 (129484046): catenin beta 1 [K02105]
* AXIN1 (129461881): axin 1 [K02157]
* DKK1 (129480496): dickkopf 1/2/4 [K02165]
* DKK4 (129491555): dickkopf 1/2/4 [K02165]
* DKK2 (129492022): dickkopf 1/2/4 [K02165]
* SFRP1 (129491540): secreted frizzled-related protein 1 [K02166]
* SFRP2 (129480335): secreted frizzled-related protein 2 [K02176]
* SFRP4 (129490575): secreted frizzled-related protein 4 [K02185]
* FZD2 (129470304): frizzled 2 [K02235]
* FZD3 (129491456): frizzled 3 [K02329]
* DVL2 (129470622): segment polarity protein dishevelled [K02353]
* DVL1 (129471996): segment polarity protein dishevelled [K02353]
* DVL3 (134732967): segment polarity protein dishevelled [K02353]
* FZD4 (129484708): frizzled 4 [K02354]
* FZD8 (129480808): frizzled 5/8 [K02375]
* FZD5 (129488337): frizzled 5/8 [K02375]
* FZD6 (129486696): frizzled 6 [K02376]
* FZD1 (129479513): frizzled 1/7 [K02432]
* FZD7 (129488283): frizzled 1/7 [K02432]
* TCF7 (129457838): transcription factor 7 [K02620]
* PRKCA (129462898): (RefSeq) protein kinase C alpha type isoform X1 [K02677; EC 2.7.11.13]
* FZD10 (129460458): frizzled 9/10 [K02842]
* FZD9 (129489782): frizzled 9/10 [K02842]
* LRP5 (129478752): (RefSeq) low-density lipoprotein receptor-related protein 5 isoform X1 [K03068]
* LRP6 (129483345): (RefSeq) low-density lipoprotein receptor-related protein 6 isoform X1 [K03068]
* FRAT1 (129468275): proto-oncogene FRAT1 [K03069]
* GSK3B (129471539): glycogen synthase kinase 3 beta [K03083; EC 2.7.11.26]
* 129481902: S-phase kinase-associated protein 1-like isoform X2 [K03094]
* SKP1 (129492797): (RefSeq) S-phase kinase-associated protein 1 [K03094]
* FRAT2 (129468268): frequently rearranged in advanced T-cell lymphomas 2 [K03096]
* CSNK2A1 (129474779): casein kinase II subunit alpha [K03097; EC 2.7.11.1]
* CSNK2A2 (129492744): casein kinase II subunit alpha [K03097; EC 2.7.11.1]
* CSNK2B (129473728): casein kinase II subunit beta [K03115]
* WNT1 (129491130): wingless-type MMTV integration site family, member 1 [K03209]
* NKD2 (129464755): naked cuticle [K03213]
* NKD1 (129492867): naked cuticle [K03213]
* SENP2 (134733162): sentrin-specific protease 2 (axin associating molecule) [K03345; EC 3.4.22.68]
* CUL1 (129485163): cullin 1 [K03347]
* BTRC (129467217): F-box and WD-40 domain protein 1/11 [K03362]
* FBXW11 (129486013): F-box and WD-40 domain protein 1/11 [K03362]
* RBX1 (129467895): E3 ubiquitin-protein ligase RBX1 [K03868; EC 2.3.2.32]
* LGR5 (129460359): leucine-rich repeat-containing G protein-coupled receptor 5 [K04308]
* LGR4 (129484301): leucine-rich repeat-containing G protein-coupled receptor 4 [K04309]
* PRKACA (129460390): protein kinase A [K04345; EC 2.7.11.11]
* PRKACG (129490466): protein kinase A [K04345; EC 2.7.11.11]
* PRKACB (134733693): protein kinase A [K04345; EC 2.7.11.11]
* PPP3CB (129481018): serine/threonine-protein phosphatase 2B catalytic subunit [K04348; EC 3.1.3.16]
* PPP3CC (129491385): serine/threonine-protein phosphatase 2B catalytic subunit [K04348; EC 3.1.3.16]
* PPP3CA (129492063): serine/threonine-protein phosphatase 2B catalytic subunit [K04348; EC 3.1.3.16]
* MYC (129486811): Myc proto-oncogene protein [K04377]
* AXIN2 (129470758): axin 2 [K04385]
* RAC1 (129489573): (RefSeq) ras-related C3 botulinum toxin substrate 1 isoform X2 [K04392]
* MAP3K7 (129470879): mitogen-activated protein kinase kinase kinase 7 [K04427; EC 2.7.11.25]
* MAPK8 (129480890): mitogen-activated protein kinase 8/9/10 (c-Jun N-terminal kinase) [K04440; EC 2.7.11.24]
* MAPK9 (129485903): mitogen-activated protein kinase 8/9/10 (c-Jun N-terminal kinase) [K04440; EC 2.7.11.24]
* MAPK10 (129492160): mitogen-activated protein kinase 8/9/10 (c-Jun N-terminal kinase) [K04440; EC 2.7.11.24]
* NFATC1 (129491438): nuclear factor of activated T-cells, cytoplasmic 1 [K04446]
* JUN (129458421): transcription factor AP-1 [K04448]
* TP53 (129469721): tumor protein p53 [K04451]
* NLK (129469354): nemo like kinase [K04468; EC 2.7.11.24]
* TCF7L1 (129461823): transcription factor 7-like 1 [K04490]
* TCF7L2 (129466010): transcription factor 7-like 2 [K04491]
* LEF1 (129492012): lymphoid enhancer-binding factor 1 [K04492]
* CTNNBIP1 (129472350): beta-catenin-interacting protein 1 (inhibitor of beta-catenin and Tcf-4) [K04493]
* CHD8 (129488000): chromodomain helicase DNA binding protein 8 [K04494; EC 5.6.2.-]
* SOX17 (129486456): transcription factor SOX17 (SOX group F) [K04495]
* CTBP2 (129464661): (RefSeq) C-terminal-binding protein 2 isoform X1 [K04496; EC 1.1.1.428]
* CTBP1 (129464993): (RefSeq) C-terminal-binding protein 1 isoform X1 [K04496; EC 1.1.1.428]
* 129492677: C-terminal-binding protein 2-like [K04496; EC 1.1.1.428]
* TLE2 (129465292): groucho [K04497]
* TLE6 (129465295): groucho [K04497]
* TLE1 (129479283): groucho [K04497]
* 129479284: groucho [K04497]
* TLE3 (129482322): groucho [K04497]
* TLE7 (129492786): groucho [K04497]
* CREBBP (129462673): E1A/CREB-binding protein [K04498; EC 2.3.1.48]
* EP300 (129467881): E1A/CREB-binding protein [K04498; EC 2.3.1.48]
* RUVBL1 (129471310): RuvB-like protein 1 [K04499; EC 5.6.2.4]
* SMAD4 (129493119): mothers against decapentaplegic homolog 4 [K04501]
* FOSL1 (129471635): fos-like antigen 1 [K04502]
* CCND1 (129478909): G1/S-specific cyclin-D1 [K04503]
* PPARD (129473688): peroxisome proliferator-activated receptor delta [K04504]
* PSEN1 (129487692): presenilin 1 [K04505; EC 3.4.23.-]
* SIAH1 (129457713): E3 ubiquitin-protein ligase SIAH1 [K04506; EC 2.3.2.27]
* 129476070: E3 ubiquitin-protein ligase SIAH1 [K04506; EC 2.3.2.27]
* 129488153: calcyclin binding protein [K04507]
* CACYBP (134734553): calcyclin binding protein [K04507]
* TBL1X (129475591): transducin (beta)-like 1 [K04508]
* TBL1XR1 (134733080): transducin (beta)-like 1 [K04508]
* VANGL1 (134733834): vang-like [K04510]
* VANGL2 (134733970): vang-like [K04510]
* PRICKLE1 (129466113): prickle [K04511]
* PRICKLE2 (129471034): prickle [K04511]
* PRICKLE4 (129473612): prickle [K04511]
* PRICKLE3 (129475793): prickle [K04511]
* DAAM2 (129473073): dishevelled associated activator of morphogenesis [K04512]
* DAAM1 (129487815): dishevelled associated activator of morphogenesis [K04512]
* 129469989: transforming protein RhoA-like isoform X2 [K04513]
* RHOA (129481984): (RefSeq) transforming protein RhoA isoform X1 [K04513]
* CAMK2D (129480699): calcium/calmodulin-dependent protein kinase (CaM kinase) II [K04515; EC 2.7.11.17]
* CAMK2G (129481005): calcium/calmodulin-dependent protein kinase (CaM kinase) II [K04515; EC 2.7.11.17]
* CAMK2A (129486164): calcium/calmodulin-dependent protein kinase (CaM kinase) II [K04515; EC 2.7.11.17]
* CAMK2B (129489961): calcium/calmodulin-dependent protein kinase (CaM kinase) II [K04515; EC 2.7.11.17]
* CELSR1 (129468419): cadherin EGF LAG seven-pass G-type receptor 1 [K04600]
* CELSR2 (134733782): cadherin EGF LAG seven-pass G-type receptor 2 [K04601]
* CELSR3 (129482200): cadherin EGF LAG seven-pass G-type receptor 3 [K04602]
* ROR1 (129458361): receptor tyrosine kinase-like orphan receptor 1 [K05122; EC 2.7.10.1]
* ROR2 (129479209): receptor tyrosine kinase-like orphan receptor 2 [K05123; EC 2.7.10.1]
* RYK (129491284): RYK receptor-like tyrosine kinase [K05128; EC 2.7.10.1]
* PLCB3 (129460108): (RefSeq) 1-phosphatidylinositol 4,5-bisphosphate phosphodiesterase beta-3 isoform X1 [K05858; EC 3.1.4.11]
* PLCB1 (129474256): (RefSeq) 1-phosphatidylinositol 4,5-bisphosphate phosphodiesterase beta-1 isoform X1 [K05858; EC 3.1.4.11]
* PLCB4 (129474865): (RefSeq) 1-phosphatidylinositol 4,5-bisphosphate phosphodiesterase beta-4 isoform X1 [K05858; EC 3.1.4.11]
* PLCB2 (129482631): (RefSeq) 1-phosphatidylinositol 4,5-bisphosphate phosphodiesterase beta-2 isoform X1 [K05858; EC 3.1.4.11]
* PPP3R1 (129462639): serine/threonine-protein phosphatase 2B regulatory subunit [K06268]
* PPP3R2 (129479089): serine/threonine-protein phosphatase 2B regulatory subunit [K06268]
* RAC2 (129467714): Ras-related C3 botulinum toxin substrate 2 [K07860]
* RAC3 (129461962): Ras-related C3 botulinum toxin substrate 3 [K07861]
* GPC4 (129475834): glypican 4 [K08110]
* LGR6 (129458583): leucine-rich repeat-containing G protein-coupled receptor 6 [K08399]
* CSNK1A1L (129464071): casein kinase 1, alpha [K08957; EC 2.7.11.1]
* CSNK1A1 (129486185): casein kinase 1, alpha [K08957; EC 2.7.11.1]
* CSNK1E (129467715): casein kinase 1, epsilon [K08960; EC 2.7.11.1]
* CCND2 (129483515): G1/S-specific cyclin-D2 [K10151]
* CCND3 (129473618): G1/S-specific cyclin-D3 [K10152]
* BAMBI (129480251): BMP and activin membrane-bound inhibitor [K10162]
* SIRT1 (129480561): NAD-dependent protein deacetylase sirtuin 1 [K11411; EC 2.3.1.286]
* RNF43 (129470600): E3 ubiquitin-protein ligase RNF43 [K15694; EC 2.3.2.27]
* ZNRF3 (129467224): E3 ubiquitin-protein ligase ZNRF3 [K16273; EC 2.3.2.27]
* SOST (129470109): sclerostin [K16834]
* NFATC2 (129474820): nuclear factor of activated T-cells, cytoplasmic 2 [K17332]
* NFATC3 (129493265): nuclear factor of activated T-cells, cytoplasmic 3 [K17333]
* NFATC4 (129489293): nuclear factor of activated T-cells, cytoplasmic 4 [K17334]
* ROCK2 (129468352): Rho-associated protein kinase 2 [K17388; EC 2.7.11.39]
* RSPO1 (129469129): R-spondin 1 [K19471]
* INVS (129479099): inversin [K19626]
* PRKCB (129457513): classical protein kinase C beta type [K19662; EC 2.7.11.13]
* PRKCG (129460671): classical protein kinase C gamma type [K19663; EC 2.7.11.13]
* NOTUM (129462311): O-palmitoleoyl-L-serine hydrolase [K19882; EC 3.1.1.98]
* ANKRD6 (129470704): ankyrin repeat domain-containing protein 6 [K21435]
* CCN4 (129485863): (RefSeq) CCN family member 4 isoform X1 [K22471]
* RSPO2 (129486716): R-spondin 2 [K23097]
* RSPO3 (129473165): R-spondin 3 [K23098]
* RSPO4 (129474698): R-spondin 4 [K23099]
* CBY1 (129468128): protein chibby 1 [K23402]
* CTNND2 (129464404): catenin delta-2 [K23491]
* SMAD3 (129482356): mothers against decapentaplegic homolog 3 [K23605]
* FRZB (129488136): secreted frizzled-related protein 3 [K25481]
* CCDC88C (129487530): protein Daple [K25811]
* APCDD1 (129460537): protein APCDD1 [K25812]
* APCDD1L (129474809): protein APCDD1 [K25812]
* CCAR2 (129491388): cell cycle and apoptosis regulator protein 2 [K25816]
* LZTS2 (129467343): leucine zipper putative tumor suppressor 2 [K26471]
* MCC (129492919): colorectal mutant cancer protein [K26734]
